Glycogen metabolism in Mesembrinibis cayennensis

Class: Glycan biosynthesis. Proteins placed by automatic annotation (unreviewed entries).

Other members. Genes: Phka2 (MESCAY_R14171, A0A7L0NZI9), Phka1 (MESCAY_R05225, A0A7L0P9U5), Phkb (MESCAY_R06625, A0A7L0PI30)
